Organism: Pullulanibacillus KACC 23026, genome GCF_029094525.1 (Bacilli); 7 of 12 orthologous groups of one pathway present.

- RlmH, 23S rRNA pseudoU1915 N3-methylase RlmH (COG1576; EC 2.1.1.177): PU629_RS00215 (WP_275282251.1, 159 aa)
- RlmK, 23S rRNA G2069 N7-methylase RlmK or C1962 C5-methylase RlmI (COG1092; EC 2.1.1.264): PU629_RS00235 (WP_275282255.1, 398 aa)
- RlmL, 23S rRNA G2445 N2-methylase RlmL (COG0116; EC 2.1.1.173): PU629_RS11370 (WP_275280185.1, 376 aa)
- RlmN, 23S rRNA A2503 and tRNA A37 adenine C2-methylase RlmN (COG0820; EC 2.1.1.192): PU629_RS01045 (WP_275282409.1, 362 aa)
- RluA, 23S rRNA- or tRNA-specific pseudouridine synthase RluA (COG0564; EC 5.4.99.28;EC 5.4.99.29): PU629_RS16030 (WP_275281056.1, 308 aa), PU629_RS17525 (WP_275281322.1, 313 aa), PU629_RS19800 (WP_275281737.1, 306 aa)
- MrnC, 23S rRNA maturation mini-RNase III (COG1939; EC 3.1.26.-): PU629_RS21865 (WP_275282123.1, 136 aa)
- YhaM, 23S rRNA maturation 3'-5' exoribonuclease YhaM (COG3481): PU629_RS18220 (WP_275281453.1, 319 aa)
Not found in this genome: RlmE (COG0293), RlmF (COG3129), RlmJ (COG2961), RlmM (COG2933), RlhA (COG0826)

Pathway or system: 23S rRNA modification.
